One subsystem of EMBL GEMs Legionella shakespearei DSM 23087, a genome-scale metabolic model of Legionella shakespearei DSM 23087: 8 reactions and 8 genes.
The model file names no subsystems; reactions are grouped by the subsystem or pathway that their identifiers have in BiGG, VMH, KEGG or MetaCyc, so a group may be only a fragment of its pathway.

1. Acetate kinase, EC 2.7.2.15
   Acetate + ATP <-> Acetyl phosphate + ADP  (cytosol)
   Genes: WP_018577836.1

2. Phosphotransacetylase, EC 2.3.1.8
   Acetyl-CoA + Phosphate <-> Acetyl phosphate + CoA  (cytosol)
   Genes: WP_018577835.1

3. Acetyl-CoA synthetase, EC 6.2.1.1
   Acetate + ATP + CoA -> Acetyl-CoA + AMP + Diphosphate  (cytosol)
   Genes: WP_018575909.1 or WP_018577921.1

4. D-Lactaldehyde NAD+ oxidoreductase (glutathione-formylating)
   Reduced glutathione + D-Lactaldehyde + NAD+ <-> H+ + (R)-S-Lactoylglutathione + NADH  (cytosol)
   Genes: WP_018577856.1

5. D-lactate dehydrogenase, EC 1.1.1.28
   D-Lactate + NAD+ <-> H+ + NADH + Pyruvate  (cytosol)

6. Oxaloacetate decarboxylase, EC 4.1.1.3
   H+ + Oxaloacetate -> CO2 + Pyruvate  (cytosol)
   Genes: WP_018576798.1 or WP_018577073.1

7. Alcohol dehydrogenase  reverse rxn  acetaldehyde   ethanol, EC 1.1.1.71
   Acetaldehyde + H+ + NADH -> Ethanol + NAD+  (cytosol)
   Genes: WP_018575747.1

8. Alcohol dehydrogenase (ethanol), EC 1.1.1.71
   Ethanol + NAD+ <-> Acetaldehyde + H+ + NADH  (cytosol)
   Genes: WP_018575747.1 or WP_018577856.1

Subsystem: Pyruvate metabolism